MapMan bin: Protein biosynthesis > aminoacyl-tRNA synthetase activities
Species: Quercus lobata
Database: MapMan bin assignment (PLAZA 5.0)
Identifier: 17.2
Parent bin: Protein biosynthesis
Child terms with annotated genes: Protein biosynthesis > aminoacyl-tRNA synthetase activities > alanine-tRNA ligase (3); Protein biosynthesis > aminoacyl-tRNA synthetase activities > histidine-tRNA ligase (8); Protein biosynthesis > aminoacyl-tRNA synthetase activities > isoleucine-tRNA ligase (2); Protein biosynthesis > aminoacyl-tRNA synthetase activities > leucine-tRNA ligase (2); Protein biosynthesis > aminoacyl-tRNA synthetase activities > lysine-tRNA ligase (6); Protein biosynthesis > aminoacyl-tRNA synthetase activities > methionine-tRNA ligase (6); Protein biosynthesis > aminoacyl-tRNA synthetase activities > phenylalanine-tRNA ligase (1); Protein biosynthesis > aminoacyl-tRNA synthetase activities > phenylalanine-tRNA ligase heterodimer (3); Protein biosynthesis > aminoacyl-tRNA synthetase activities > proline-tRNA ligase (3); Protein biosynthesis > aminoacyl-tRNA synthetase activities > serine-tRNA ligase (4); Protein biosynthesis > aminoacyl-tRNA synthetase activities > threonine-tRNA ligase (3); Protein biosynthesis > aminoacyl-tRNA synthetase activities > arginine-tRNA ligase (1); Protein biosynthesis > aminoacyl-tRNA synthetase activities > tryptophan-tRNA ligase (3); Protein biosynthesis > aminoacyl-tRNA synthetase activities > tyrosine-tRNA ligase (4); Protein biosynthesis > aminoacyl-tRNA synthetase activities > valine-tRNA ligase (3); Protein biosynthesis > aminoacyl-tRNA synthetase activities > asparagine-tRNA ligase (4); Protein biosynthesis > aminoacyl-tRNA synthetase activities > aspartate-tRNA ligase (5); Protein biosynthesis > aminoacyl-tRNA synthetase activities > cysteine-tRNA ligase (2); Protein biosynthesis > aminoacyl-tRNA synthetase activities > glutamine-tRNA ligase (1); Protein biosynthesis > aminoacyl-tRNA synthetase activities > glutamate-tRNA ligase (3); Protein biosynthesis > aminoacyl-tRNA synthetase activities > glutamyl-tRNA-dependent amidotransferase complex (4); Protein biosynthesis > aminoacyl-tRNA synthetase activities > glycine-tRNA ligase (2)

Protein biosynthesis > aminoacyl-tRNA synthetase activities > alanine-tRNA ligase (3):
QL11p055697, QL11p055386, QL03p043876

Protein biosynthesis > aminoacyl-tRNA synthetase activities > histidine-tRNA ligase (8):
- HRS1 (Histidyl-tRNA synthetase 1)
- LOC115959906 (histidine--tRNA ligase, cytoplasmic-like)
- QL05p083460
- QL07p006103
- QL08p063032
- QL09p001806
- QL11p001805
- QL93p0073_0666

Protein biosynthesis > aminoacyl-tRNA synthetase activities > isoleucine-tRNA ligase (2):
- LOC115963155 (tRNA synthetase class I (I, L, M and V) family protein)
- QL06p008943

Protein biosynthesis > aminoacyl-tRNA synthetase activities > leucine-tRNA ligase (2):
EMB2369, QL12p006954

Protein biosynthesis > aminoacyl-tRNA synthetase activities > lysine-tRNA ligase (6):
- QL11p005215
- QL11p005259
- QL06p041099
- QL06p041077
- OVA5 (Lysyl-tRNA synthetase, class II)
- LOC115995216 (lysine--tRNA ligase, cytoplasmic-like)

Protein biosynthesis > aminoacyl-tRNA synthetase activities > methionine-tRNA ligase (6):
LOC115960613, LOC115960904, LOC115963775, LOC115963882, OVA1, QL08p064889

Protein biosynthesis > aminoacyl-tRNA synthetase activities > phenylalanine-tRNA ligase (1):
- LOC115986449 (phenylalanyl-tRNA synthetase class IIc family protein)

Protein biosynthesis > aminoacyl-tRNA synthetase activities > phenylalanine-tRNA ligase heterodimer (3):
- QL11p043704
- QL10p029183
- LOC115963647 (tRNA synthetase beta subunit family protein)

Protein biosynthesis > aminoacyl-tRNA synthetase activities > proline-tRNA ligase (3):
LOC115964148, LOC115968374, OVA6

Protein biosynthesis > aminoacyl-tRNA synthetase activities > serine-tRNA ligase (4):
- SRS (Seryl-tRNA synthetase)
- LOC115993643 (serine--tRNA ligase-like)
- LOC115979965 (seryl-tRNA synthetase / serine-tRNA ligase)
- LOC115974307 (serine--tRNA ligase-like)

Protein biosynthesis > aminoacyl-tRNA synthetase activities > threonine-tRNA ligase (3):
LOC115973389 QL03p061952 QL08p028982

Protein biosynthesis > aminoacyl-tRNA synthetase activities > arginine-tRNA ligase (1):
- LOC115975620 (arginine--tRNA ligase, chloroplastic/mitochondrial-like)

Protein biosynthesis > aminoacyl-tRNA synthetase activities > tryptophan-tRNA ligase (3):
LOC115950677, QL01p002114, QL12p041028

Protein biosynthesis > aminoacyl-tRNA synthetase activities > tyrosine-tRNA ligase (4):
EMB2768 LOC115971851 QL05p016520 QL10p062797

Protein biosynthesis > aminoacyl-tRNA synthetase activities > valine-tRNA ligase (3):
- EMB2247 (protein EMBRYO DEFECTIVE 2247)
- QL09p015520
- LOC115962200 (valine--tRNA ligase, mitochondrial 1-like)

Protein biosynthesis > aminoacyl-tRNA synthetase activities > asparagine-tRNA ligase (4):
NS2, QL07p040810, QL12p012112, SYNC1

Protein biosynthesis > aminoacyl-tRNA synthetase activities > aspartate-tRNA ligase (5):
- LOC115969626 (tRNA synthetase class II (D, K and N) family protein)
- QL11p028781
- QL12p029110
- QL12p029213
- QL12p029302

Protein biosynthesis > aminoacyl-tRNA synthetase activities > cysteine-tRNA ligase (2):
- LOC115990297 (Cysteinyl-tRNA synthetase, class Ia family protein)
- QL02p021081

Protein biosynthesis > aminoacyl-tRNA synthetase activities > glutamine-tRNA ligase (1):
- QL01p040852

Protein biosynthesis > aminoacyl-tRNA synthetase activities > glutamate-tRNA ligase (3):
LOC115980050, LOC115968170, QL04p064927

Protein biosynthesis > aminoacyl-tRNA synthetase activities > glutamyl-tRNA-dependent amidotransferase complex (4):
QL02p071976 LOC115972463 GATB LOC115957256

Protein biosynthesis > aminoacyl-tRNA synthetase activities > glycine-tRNA ligase (2):
- EDD1 (glycine-tRNA ligase)
- LOC115955716 (glycyl-tRNA synthetase / glycine-tRNA ligase)
